AGORA2 Klebsiella oxytoca ERR2221335: genome-scale metabolic model of Klebsiella oxytoca ERR2221335 (version 2.01)
AGORA2 reconstructs the metabolism of human-associated microbes: drafts from KBase/ModelSEED refined with the DEMETER pipeline (Heinken et al. 2023, PMID 36658342).

The model has 1878 reactions, 1566 metabolites and 1059 genes. Metabolites by compartment: cytoplasm 1196, extracellular 185, periplasm 185.
Reactions are grouped by the subsystem they have in other AGORA2 strains.

Subsystems (reactions, genes):
- Transport, periplasmatic: 410, 0
- Exchange/demand reaction: 195, 99
- Glycerophospholipid metabolism: 190, 30
- Fatty acid synthesis: 119, 21
- Nucleotide interconversion: 69, 49
- Cell wall biosynthesis: 48, 26
- Glycolysis/gluconeogenesis: 35, 56
- Arginine and proline metabolism: 33, 55
- Lipopolysaccharide biosynthesis: 30, 20
- Valine, leucine, and isoleucine metabolism: 29, 31
- Pentose phosphate pathway: 29, 50
- Methionine and cysteine metabolism: 27, 27
- Pyruvate metabolism: 27, 45
- Vitamin B12 metabolism: 26, 19
- Citric acid cycle: 24, 33
- Phenylalanine metabolism: 24, 30
- Respiration: 24, 14
- Glycine, serine, alanine, and threonine metabolism: 23, 32
- Pyrimidine synthesis: 23, 21
- Ubiquinone and other terpenoid-quinone biosynthesis: 22, 17
- Starch and sucrose metabolism: 22, 23
- Folate metabolism: 21, 17
- Pentose and glucuronate interconversions: 19, 21
- NAD metabolism: 19, 18
- Peptide metabolism: 18, 8
- Aminosugar metabolism: 16, 18
- Histidine metabolism: 16, 17
- Fructose and mannose metabolism: 16, 19
- Terpenoid backbone biosynthesis: 15, 9
- Pyrimidine catabolism: 14, 10
- Tyrosine metabolism: 13, 28
- Vitamin B6 metabolism: 13, 14
- Purine catabolism: 13, 16
- Purine synthesis: 13, 12
- Vitamin B2 metabolism: 13, 12
- Glyoxylate and dicarboxylate metabolism: 12, 19
- CoA synthesis: 11, 11
- Alanine and aspartate metabolism: 11, 25
- Galactose metabolism: 11, 17
- Butanoate metabolism: 10, 14
- Glutamate metabolism: 10, 13
- Tryptophan metabolism: 10, 12
- Inositol phosphate metabolism: 9, 10
- Thiamine metabolism: 9, 10
- Heme synthesis: 9, 8
- Lysine metabolism: 9, 9
- Glutathione metabolism: 8, 15
- Fatty acid oxidation: 8, 11
- Propanoate metabolism: 7, 15
- Benzoate degradation: 7, 11
- Urea cycle: 7, 8
- Biotin metabolism: 7, 13
- Others: 7, 10
- Sulfur metabolism: 7, 11
- Ascorbate and aldarate metabolism: 6, 4
- Unassigned: 6, 13
- Beta-alanine metabolism: 4, 4
- Nucleotide salvage pathway: 4, 4
- Cholesterol metabolism: 4, 3
- Plant polysaccharide degradation: 4, 2
- Naphthalene degradation: 4, 2
- Tetrahydrobiopterin metabolism: 3, 2
- Nitrogen metabolism: 3, 4
- ROS detoxification: 3, 7
- Polycyclic aromatic hydrocarbon degradation: 2, 1
- Biosynthesis of siderophore group nonribosomal peptides: 2, 3
- Nucleotide sugar metabolism: 2, 3
- tRNA Charging: 2, 2
- Drug metabolism: 2, 0
- Carbon fixation pathways in prokaryotes: 1, 2
- Aminobenzoate degradation: 1, 1
- Phosphonate and phosphinate metabolism: 1, 1
- Miscellaneous: 1, 3
- Squalene and cholesterol synthesis: 1, 1
- Aminophosphonate metabolism: 1, 1
- Oxidative phosphorylation: 1, 2
- Lipoate metabolism: 1, 3
- Selenoamino acid metabolism: 1, 1
- Reactions with no subsystem: 1, 0